Aminoacyl-tRNA biosynthesis - Spiroplasma platyhelix
KEGG pathway splt00970
Organism: Spiroplasma platyhelix (Prokaryotes > Bacteria > Mycoplasmatota > Spiroplasma)
Projected from a reference pathway through KEGG orthologs, so not all of it need apply to this organism.
Class: Genetic Information Processing > Translation

Reactions:
* L-Tyrosine => L-Tyrosyl-tRNA(Tyr). ATP + L-Tyrosine + tRNA(Tyr) <=> AMP + Diphosphate + L-Tyrosyl-tRNA(Tyr) (R02918, EC 6.1.1.1). Catalysed by tyrosyl-tRNA synthetase: tyrS (SPLAT_v1c05840).
* L-Alanine => L-Alanyl-tRNA. ATP + L-Alanine + tRNA(Ala) <=> AMP + Diphosphate + L-Alanyl-tRNA (R03038, EC 6.1.1.7). Catalysed by alanyl-tRNA synthetase: SPLAT_v1c01640, alaS (SPLAT_v1c02640).
* L-Arginine => L-Arginyl-tRNA(Arg). ATP + L-Arginine + tRNA(Arg) <=> AMP + Diphosphate + L-Arginyl-tRNA(Arg) (R03646, EC 6.1.1.19). Catalysed by arginyl-tRNA synthetase: argS (SPLAT_v1c00750).
* L-Asparagine => L-Asparaginyl-tRNA(Asn). ATP + L-Asparagine + tRNA(Asn) <=> AMP + Diphosphate + L-Asparaginyl-tRNA(Asn) (R03648, EC 6.1.1.22). Catalysed by asparaginyl-tRNA synthetase: asnC (SPLAT_v1c02800).
* L-Asparaginyl-tRNA(Asn) => L-Aspartyl-tRNA(Asn). L-Asparaginyl-tRNA(Asn) + L-Glutamate + Orthophosphate + ADP <=> L-Aspartyl-tRNA(Asn) + L-Glutamine + ATP + H2O (R04212, EC 6.3.5.6). Catalysed by aspartyl-tRNA(Asn)/glutamyl-tRNA(Gln) amidotransferase subunit A: gatA (SPLAT_v1c02980); aspartyl-tRNA(Asn)/glutamyl-tRNA(Gln) amidotransferase subunit B: gatB (SPLAT_v1c02990).
* L-Cysteine => L-Cysteinyl-tRNA(Cys). ATP + L-Cysteine + tRNA(Cys) <=> AMP + Diphosphate + L-Cysteinyl-tRNA(Cys) (R03650, EC 6.1.1.16). Catalysed by cysteinyl-tRNA synthetase: cysS (SPLAT_v1c06340).
* L-Glutamate => L-Glutamyl-tRNA(Gln). ATP + L-Glutamate + tRNA(Gln) <=> AMP + Diphosphate + L-Glutamyl-tRNA(Gln) (R03651, EC 6.1.1.24). Catalysed by nondiscriminating glutamyl-tRNA synthetase: gltX (SPLAT_v1c00720).
* Glutaminyl-tRNA => L-Glutamyl-tRNA(Gln). Glutaminyl-tRNA + L-Glutamate + Orthophosphate + ADP <=> L-Glutamyl-tRNA(Gln) + L-Glutamine + ATP + H2O (R03905, EC 6.3.5.7). Catalysed by aspartyl-tRNA(Asn)/glutamyl-tRNA(Gln) amidotransferase subunit A: gatA; aspartyl-tRNA(Asn)/glutamyl-tRNA(Gln) amidotransferase subunit B: gatB.
* Glycine => Glycyl-tRNA(Gly). ATP + Glycine + tRNA(Gly) <=> AMP + Diphosphate + Glycyl-tRNA(Gly) (R03654, EC 6.1.1.14). Catalysed by glycyl-tRNA synthetase: glyS (SPLAT_v1c03870).
* L-Histidine => L-Histidyl-tRNA(His). ATP + L-Histidine + tRNA(His) <=> AMP + Diphosphate + L-Histidyl-tRNA(His) (R03655, EC 6.1.1.21). Catalysed by histidyl-tRNA synthetase: hisS (SPLAT_v1c05140).
* L-Isoleucine => L-Isoleucyl-tRNA(Ile). ATP + L-Isoleucine + tRNA(Ile) <=> AMP + Diphosphate + L-Isoleucyl-tRNA(Ile) (R03656, EC 6.1.1.5). Catalysed by isoleucyl-tRNA synthetase: ileS (SPLAT_v1c02740).
* L-Leucine => L-Leucyl-tRNA. ATP + L-Leucine + tRNA(Leu) <=> AMP + Diphosphate + L-Leucyl-tRNA (R03657, EC 6.1.1.4). Catalysed by leucyl-tRNA synthetase: leuS (SPLAT_v1c03290).
* L-Lysine => L-Lysyl-tRNA. ATP + L-Lysine + tRNA(Lys) <=> AMP + Diphosphate + L-Lysyl-tRNA (R03658, EC 6.1.1.6). Catalysed by lysyl-tRNA synthetase, class II: lysS (SPLAT_v1c00280).
* L-Methionine => L-Methionyl-tRNA. ATP + L-Methionine + tRNA(Met) <=> AMP + Diphosphate + L-Methionyl-tRNA (R03659, EC 6.1.1.10). Catalysed by methionyl-tRNA synthetase: metS (SPLAT_v1c06630).
* L-Methionyl-tRNA + 10-Formyltetrahydrofolate <=> Tetrahydrofolate + N-Formylmethionyl-tRNA (R03940, EC 2.1.2.9). Catalysed by methionyl-tRNA formyltransferase: fmt (SPLAT_v1c01980).
* L-Phenylalanine => L-Phenylalanyl-tRNA(Phe). ATP + L-Phenylalanine + tRNA(Phe) <=> AMP + Diphosphate + L-Phenylalanyl-tRNA(Phe) (R03660, EC 6.1.1.20). Catalysed by phenylalanyl-tRNA synthetase alpha chain: pheS (SPLAT_v1c01810); phenylalanyl-tRNA synthetase beta chain: pheT (SPLAT_v1c01820).
* L-Proline => L-Prolyl-tRNA(Pro). ATP + L-Proline + tRNA(Pro) <=> AMP + Diphosphate + L-Prolyl-tRNA(Pro) (R03661, EC 6.1.1.15). Catalysed by prolyl-tRNA synthetase: proS (SPLAT_v1c01460).
* L-Serine => L-Seryl-tRNA(Ser). ATP + L-Serine + tRNA(Ser) <=> AMP + Diphosphate + L-Seryl-tRNA(Ser) (R03662, EC 6.1.1.11). Catalysed by seryl-tRNA synthetase: serS (SPLAT_v1c00090).
* L-Threonine => L-Threonyl-tRNA(Thr). ATP + L-Threonine + tRNA(Thr) <=> AMP + Diphosphate + L-Threonyl-tRNA(Thr) (R03663, EC 6.1.1.3). Catalysed by threonyl-tRNA synthetase: thrS (SPLAT_v1c01680).
* L-Tryptophan => L-Tryptophanyl-tRNA(Trp). ATP + L-Tryptophan + tRNA(Trp) <=> AMP + Diphosphate + L-Tryptophanyl-tRNA(Trp) (R03664, EC 6.1.1.2). Catalysed by tryptophanyl-tRNA synthetase: trpS (SPLAT_v1c04610).
* L-Valine => L-Valyl-tRNA(Val). ATP + L-Valine + tRNA(Val) <=> AMP + Diphosphate + L-Valyl-tRNA(Val) (R03665, EC 6.1.1.9). Catalysed by valyl-tRNA synthetase: valS (SPLAT_v1c01860).
* L-Aspartate => L-Aspartyl-tRNA(Asp). tRNA(Asp) + L-Aspartate + ATP <=> L-Aspartyl-tRNA(Asp) + Diphosphate + AMP (R05577, EC 6.1.1.12). Catalysed by aspartyl-tRNA synthetase: aspS (SPLAT_v1c05130).
* L-Glutamate => L-Glutamyl-tRNA(Glu). tRNA(Glu) + L-Glutamate + ATP <=> L-Glutamyl-tRNA(Glu) + Diphosphate + AMP (R05578, EC 6.1.1.24). Catalysed by nondiscriminating glutamyl-tRNA synthetase: gltX.
* L-Serine => L-Seryl-tRNA(Sec). ATP + L-Serine + tRNA(Sec) <=> AMP + Diphosphate + L-Seryl-tRNA(Sec) (R08218, EC 6.1.1.11). Catalysed by seryl-tRNA synthetase: serS.

Other genes on the map:
* SPLAT_v1t070: tRNA-Ala [K14218]
* SPLAT_v1t270: tRNA-Ile [K14227]
